ABC transporters - Argopecten irradians (bay scallop)
KEGG pathway airr02010
Organism: Argopecten irradians (bay scallop) (Eukaryotes > Animals > other Protostomes > Mollusks)
The steps and any description are KEGG's general ones. This genome's genes are matched to them by orthology.
Class: Environmental Information Processing > Membrane transport

Genes:
* 138322766: phospholipid-transporting ATPase ABCA1-like [K05641]
* 138326015: phospholipid-transporting ATPase ABCA1-like [K05641]
* 138326549: phospholipid-transporting ATPase ABCA1-like [K05641]
* 138322290: LOW QUALITY PROTEIN: ATP-binding cassette sub-family A member 2-like [K05642]
* 138305143: phospholipid-transporting ATPase ABCA3-like [K05643]
* 138323823: phospholipid-transporting ATPase ABCA3-like [K05643]
* 138335942: phospholipid-transporting ATPase ABCA3-like [K05643]
* 138335998: phospholipid-transporting ATPase ABCA3-like [K05643]
* 138329640: mitochondrial potassium channel ATP-binding subunit-like [K05655]
* 138331506: ABC-type oligopeptide transporter ABCB9-like [K05656]
* 138318880: ATP-binding cassette sub-family B member 10, mitochondrial-like [K05657]
* 138314122: ATP-dependent translocase ABCB1-like isoform X1 [K05658; EC 7.6.2.2]
* 138314233: ATP-dependent translocase ABCB1-like [K05658; EC 7.6.2.2]
* 138314562: ATP-dependent translocase ABCB1-like [K05658; EC 7.6.2.2]
* 138315104: ATP-dependent translocase ABCB1-like isoform X1 [K05658; EC 7.6.2.2]
* 138314124: phosphatidylcholine translocator ABCB4-like isoform X1 [K05659; EC 7.6.2.2]
* 138314733: ATP-binding cassette sub-family B member 6-like [K05661]
* 138323575: ATP-binding cassette sub-family B member 6-like isoform X1 [K05661]
* 138326399: LOW QUALITY PROTEIN: ATP-binding cassette sub-family B member 6-like [K05661]
* 138323517: iron-sulfur clusters transporter ABCB7, mitochondrial-like [K05662]
* 138305473: multidrug resistance-associated protein 1-like isoform X1 [K05665; EC 7.6.2.3]
* 138306103: multidrug resistance-associated protein 1-like [K05667]
* 138306104: multidrug resistance-associated protein 1-like isoform X1 [K05667]
* 138314328: ATP-binding cassette sub-family C member 3-like [K05667]
* 138317333: LOW QUALITY PROTEIN: multidrug resistance-associated protein 1-like [K05667]
* 138324201: multidrug resistance-associated protein 1-like [K05667]
* 138331719: multidrug resistance-associated protein 1-like isoform X1 [K05667]
* 138307340: ATP-binding cassette sub-family C member 4-like isoform X1 [K05673]
* 138307308: ATP-binding cassette sub-family C member 5-like isoform X1 [K05668]
* 138327517: ATP-binding cassette sub-family C member 5-like isoform X1 [K05668]
* 138327518: ATP-binding cassette sub-family C member 5-like [K05668]
* 138327519: ATP-binding cassette sub-family C member 5-like [K05668]
* 138311054: ATP-binding cassette sub-family C member 10-like [K05674]
* 138318248: ATP-binding cassette sub-family C member 10-like [K05674]
* 138318249: ATP-binding cassette sub-family C member 10-like [K05674]
* 138318377: ATP-binding cassette sub-family C member 10-like [K05674]
* 138318378: ATP-binding cassette sub-family C member 10-like [K05674]
* 138318380: ATP-binding cassette sub-family C member 10-like isoform X1 [K05674]
* 138318381: LOW QUALITY PROTEIN: ATP-binding cassette sub-family C member 10-like [K05674]
* 138318383: ATP-binding cassette sub-family C member 10-like [K05674]
* 138318384: ATP-binding cassette sub-family C member 10-like [K05674]
* 138319006: ATP-binding cassette sub-family C member 10-like [K05674]
* 138327513: ATP-binding cassette sub-family C member 5-like isoform X1 [K05672]
* 138327516: ATP-binding cassette sub-family C member 5-like [K05672]
* 138330520: ATP-binding cassette sub-family C member 9-like [K05033]
* 138304694: ATP-binding cassette sub-family D member 2-like isoform X1 [K05676; EC 7.6.2.4]
* 138326082: ATP-binding cassette sub-family D member 3-like [K05677; EC 7.6.2.4]
* 138319135: lysosomal cobalamin transporter ABCD4-like isoform X1 [K05678; EC 7.6.2.8]
* 138317790: ATP-binding cassette sub-family G member 1-like [K05680]
* 138314985: uncharacterized protein isoform X1 [K05681]
* 138323551: broad substrate specificity ATP-binding cassette transporter ABCG2-like isoform X1 [K05681]
* 138329712: uncharacterized protein [K05681]
* 138330409: uncharacterized protein [K05681]
* 138331770: uncharacterized protein isoform X1 [K05681]
* 138319196: ATP-binding cassette sub-family G member 5-like [K05683]
* 138319198: ATP-binding cassette sub-family G member 5-like [K05683]
* 138319228: ATP-binding cassette sub-family G member 5-like isoform X1 [K05683]
* 138319229: ATP-binding cassette sub-family G member 5-like [K05683]
* 138319195: ATP-binding cassette sub-family G member 8-like [K05684]
